Geranylgeranyldiphosphate biosynthesis II (plastidic)

Organism: Setaria viridis
Source: Plant Reactome R-SVI-1119545; GO: geranylgeranyl diphosphate biosynthetic process (GO:0033386)

Inferred computationally, by protein orthology, from the curated rice pathway; names of forms and residue numbers follow that pathway's proteins.

Parent pathway: Secondary metabolism

Steps:

Reaction 1: 3-phosphoshikimate 1-carboxyvinyltransferase
IPPP + FAPP → geranylgeranyl diphosphate + PPi
Compartment: plastid stroma
Catalyst: 3-phosphoshikimate 1-carboxyvinyltransferase, geranylgeranyl diphosphate synthase activity (EC 2.5.1.29)
Where:
  IPPP = isopentenyl diphosphate(3-)
  FAPP = 2-trans,6-trans-farnesyl diphosphate(3-)
  geranylgeranyl diphosphate = 2-trans,6-trans,10-trans-geranylgeranyl diphosphate
  3-phosphoshikimate 1-carboxyvinyltransferase = any of LOC117845435, LOC117858896

Genes (2): LOC117845435, LOC117858896